# Caprolactam degradation - Arcobacter roscoffensis
KEGG pathway aros00930
Organism: Arcobacter roscoffensis (Prokaryotes > Bacteria > Campylobacterota > Arcobacter)
The steps and any description are KEGG's general ones. This genome's genes are matched to them by orthology.
Class: Metabolism > Xenobiotics biodegradation and metabolism

## Reactions
5-Carboxy-2-pentenoyl-CoA => (3S)-3-Hydroxyadipyl-CoA. 5-Carboxy-2-pentenoyl-CoA + H2O <=> (3S)-3-Hydroxyadipyl-CoA (R06942, EC 4.2.1.17). Catalysed by 3-hydroxyacyl-CoA dehydrogenase / enoyl-CoA hydratase / 3-hydroxybutyryl-CoA epimerase: NJU99_06185.
(3S)-3-Hydroxyadipyl-CoA => 3-Oxoadipyl-CoA. (3S)-3-Hydroxyadipyl-CoA + NAD+ <=> 3-Oxoadipyl-CoA + NADH + H+ (R06941, EC 1.1.1.35). Catalysed by 3-hydroxyacyl-CoA dehydrogenase / enoyl-CoA hydratase / 3-hydroxybutyryl-CoA epimerase: NJU99_06185.
